Pathway: Viral life cycle - HIV-1 - Nocardia asteroides
KEGG pathway nad03250
Organism: Nocardia asteroides (Prokaryotes > Bacteria > Actinomycetota > Nocardia)
The steps and any description are KEGG's general ones. This genome's genes are matched to them by orthology.
Class: Genetic Information Processing > Information processing in viruses

[Genes]
* ppiA (NCTC11293_00778): Probable peptidyl-prolyl cis-trans isomerase A [K03767; EC 5.2.1.8]
